Organism: Chitinophaga polysaccharea. Proteins placed by automatic annotation (unreviewed entries).

Sub-pathway: D-glyceraldehyde 3-phosphate and acetaldehyde from 2-deoxy-alpha-D-ribose 1-phosphate
Step 2 of 2: deoxyribose-phosphate aldolase (EC 4.1.2.4). Genes: deoC (FHW36_1011177, A0A561Q4F2)
  2-deoxy-D-ribose 5-phosphate = D-glyceraldehyde 3-phosphate + acetaldehyde [RHEA:12821]

Pathway: 2-deoxy-D-ribose 1-phosphate degradation (carbohydrate degradation) in Chitinophaga polysaccharea.
